Phytohormone action > jasmonic acid > biosynthesis > phospholipase A (DAD1)
Ananas comosus, MapMan bin assignment (PLAZA 5.0)

Identifier: 11.7.1.1
Parent bin: Phytohormone action > jasmonic acid > biosynthesis

Genes assigned to this bin (1):
- Aco022926
